Lipopolysaccharide biosynthesis in Candidatus Enterovibrio escicola

Class: Bacterial outer membrane biogenesis. Proteins placed by automatic annotation (unreviewed entries).

Member: 3-deoxy-8-phosphooctulonate synthase (EC 2.5.1.55). Genes: BTN49_2897 (A0A2A5SZR8)
  D-arabinose 5-phosphate + phosphoenolpyruvate + H2O = 3-deoxy-alpha-D-manno-2-octulosonate-8-phosphate + phosphate [RHEA:14053]
Member: Kdo2-lipid IVA acyltransferase (EC 2.3.1.241). Genes: lpxL (BTN49_1656, A0A2A5T3K1)
  an alpha-Kdo-(2->4)-alpha-Kdo-(2->6)-lipid IVA + a fatty acyl-[ACP] = an alpha-Kdo-(2->4)-alpha-Kdo-(2->6)-(acyl)-lipid IVA + holo-[ACP] [RHEA:69396]
Member: acyl-Kdo2-lipid IVA acyltransferase (EC 2.3.1.243). Genes: lpxM (BTN49_1099, A0A2A5T4M4)
  an alpha-Kdo-(2->4)-alpha-Kdo-(2->6)-(acyl)-lipid IVA + a fatty acyl-[ACP] = an alpha-Kdo-(2->4)-alpha-Kdo-(2->6)-lipid A + holo-[ACP] [RHEA:69400]
